# Virion - Rotavirus - Agelaius tricolor (tricolored blackbird)
KEGG pathway atrc03271
Organism: Agelaius tricolor (tricolored blackbird) (Eukaryotes > Animals > Birds > Passeriformes)
Projected from a reference pathway through KEGG orthologs, so not all of it need apply to this organism.
Only part of this genome's gene assignments is listed here.
Class: Genetic Information Processing > Information processing in viruses

[Genes]
- ITGB1 (139590854): integrin beta-1 [K05719]
- ITGA2 (139589220): integrin alpha-2 isoform X1 [K06481]
